Organism: Phyllostachys edulis
Source: MapMan bin assignment (PLAZA 5.0)

Genes assigned to this bin (13):
PH02Gene02463 PH02Gene04576 PH02Gene07181 PH02Gene08169 PH02Gene14651 PH02Gene14652 PH02Gene14653 PH02Gene18182 PH02Gene23430 PH02Gene23431 PH02Gene27516 PH02Gene29819 PH02Gene29820

MapMan bin: RNA processing > RNA modification > tRNA-derived fragment biogenesis > T2-type RNase (RNS)
Identifier: 16.5.11.1
Parent bin: RNA processing > RNA modification > tRNA-derived fragment biogenesis
